Oxidative phosphorylation in Compostimonas suwonensis

Class: Energy metabolism. Proteins placed by automatic annotation (unreviewed entries).

Member: cytochrome-c oxidase (EC 7.1.1.9). Genes: CLV54_3412 (A0A2M9BAV6)
  4 Fe(II)-[cytochrome c] + O2 + 8 H(+)(in) = 4 Fe(III)-[cytochrome c] + 2 H2O + 4 H(+)(out) [RHEA:11436]
